Ergothioneine biosynthesis in Streptomyces dioscori

Class: Amino-acid biosynthesis. Proteins placed by automatic annotation (unreviewed entries).

Member: glutamate--cysteine ligase (EC 6.3.2.2). Genes: egtA (C6Y14_33690, A0A2P8PYA8), egtA (C6Y14_26950, A0A2P8Q264)
  L-cysteine + L-glutamate + ATP = gamma-L-glutamyl-L-cysteine + ADP + phosphate + H(+) [RHEA:13285]
Member: L-histidine N(alpha)-methyltransferase (EC 2.1.1.44). Genes: egtD (C6Y14_26935, A0A2P8Q267)
  L-histidine + 3 S-adenosyl-L-methionine = hercynine + 3 S-adenosyl-L-homocysteine + 3 H(+) [RHEA:38471]
Member: gamma-glutamyl hercynylcysteine S-oxide synthase (EC 1.14.99.50). Genes: egtB (C6Y14_26945, A0A2P8Q278)
  gamma-L-glutamyl-L-cysteine + hercynine + O2 = gamma-L-glutamyl-hercynylcysteine S-oxide + H2O [RHEA:42672]
Member: gamma-glutamyl hercynylcysteine S-oxide hydrolase (EC 3.5.1.118). Genes: egtC (C6Y14_26940, A0A2P8Q259)
  gamma-L-glutamyl-hercynylcysteine S-oxide + H2O = S-(hercyn-2-yl)-L-cysteine S-oxide + L-glutamate [RHEA:42684]
